One subsystem of EMBL GEMs Treponema caldarium DSM 7334, a genome-scale metabolic model of Treponema caldarium DSM 7334: 28 reactions and 15 genes.
The model file names no subsystems; reactions are grouped by the subsystem or pathway that their identifiers have in BiGG, VMH, KEGG or MetaCyc, so a group may be only a fragment of its pathway.

- H2O + Three disacharide linked murein units (tetrapeptide crosslinked tetrapeptide (A2pm->D-ala) & tetrapeptide corsslinked tetrapeptide (A2pm->D-ala)) (middle of chain) → Three disacharide linked murein units (tetrapeptide crosslinked tetrapeptide (A2pm->D-ala), one uncrosslinked tetrapaptide) (middle of chain) in the periplasm. Murein D,D-endopeptidase (murein4px4px4p) (periplasm), no gene assigned.
- Three disacharide linked murein units (tetrapeptide crosslinked tetrapeptide (A2pm->D-ala), one uncrosslinked tetrapaptide) (middle of chain) → N-Acetyl-D-glucosamine(anhydrous)N-Acetylmuramyl-tetrapeptide + Two disacharide linked murein units, tetrapeptide corsslinked tetrapeptide (A2pm->D-ala) (middle of chain) in the periplasm. Murein lytic transglycosylase (murein4px4p4p) (periplasm), encoded by WP_013969270.1 or WP_041396111.1.
- N-Acetyl-D-glucosamine(anhydrous)N-Acetylmuramyl-tetrapeptide + H2O → L-alanine-D-glutamate-meso-2,6-diaminoheptanedioate-D-alanine + N-Acetyl-D-glucosamine(anhydrous)N-Acetylmuramic acid in the periplasm. N-Acetyl-D-glucosamine(anhydrous)N-Acetylmuramyl-tetrapeptide amidase (periplasm), encoded by WP_013969084.1.
- ATP [cytosol] + H2O [cytosol] + L-alanine-D-glutamate-meso-2,6-diaminoheptanedioate-D-alanine [periplasm] → L-alanine-D-glutamate-meso-2,6-diaminoheptanedioate-D-alanine [cytosol] + ADP [cytosol] + H+ [cytosol] + Phosphate [cytosol]. Tetrapeptide (LalaDgluMdapDala) transport via ABC system (periplasm), encoded by WP_013969916.1 and WP_013969917.1 and WP_013969918.1 and WP_013969919.1 and WP_013969920.1.
- L-alanine-D-glutamate-meso-2,6-diaminoheptanedioate-D-alanine + H2O → L-alanine-D-glutamate-meso-2,6-diaminoheptanedioate + D-Alanine in the cytosol. Tetrapeptide L,D-carboxypeptidase, no gene assigned.
- L-alanine-D-glutamate-meso-2,6-diaminoheptanedioate + H2O → Meso-2,6-Diaminoheptanedioate + L-alanine-D-glutamate in the cytosol. L-alanyl-gamma-D-glutamyl-meso-diaminopimelate hydrolase, no gene assigned.
- L-alanine-D-glutamate ⇌ L-alanine-L-glutamate in the cytosol. L-alanyl-gamma-glutamate epimerase (EC 5.1.1.20), no gene assigned.
- L-alanine-L-glutamate + H2O → L-Alanine + L-Glutamate in the cytosol. L-alanyl-gamma-L-glutamate peptidase (EC 3.4.13.18), encoded by WP_013970019.1.
- L-alanine-D-glutamate-meso-2,6-diaminoheptanedioate + ATP + UDP-N-acetylmuramate → ADP + H+ + Phosphate + UDP-N-acetylmuramoyl-L-alanyl-D-gamma-glutamyl-meso-2,6-diaminopimelate in the cytosol. UDP-N-acetylmuramate:L-alanyl-gamma-D-glutamyl-meso-diaminopimelate ligase, no gene assigned.
- N-Acetyl-D-glucosamine(anhydrous)N-Acetylmuramyl-tetrapeptide [periplasm] + H+ [periplasm] → N-Acetyl-D-glucosamine(anhydrous)N-Acetylmuramyl-tetrapeptide [cytosol] + H+ [cytosol]. GlcNAc-anhMurNAc tetrapeptide transport in via proton symport (periplasm), no gene assigned.
- N-Acetyl-D-glucosamine(anhydrous)N-Acetylmuramyl-tetrapeptide + H2O → L-alanine-D-glutamate-meso-2,6-diaminoheptanedioate-D-alanine + N-Acetyl-D-glucosamine(anhydrous)N-Acetylmuramic acid in the cytosol. N-Acetyl-D-glucosamine(anhydrous)N-Acetylmuramyl-tetrapeptide amidase, encoded by WP_013969084.1.
- N-Acetyl-D-glucosamine(anhydrous)N-Acetylmuramic acid + H2O → N-Acetyl-D-glucosamine + 1,6-anhydrous-N-Acetylmuramate in the cytosol. N-Acetyl-D-glucosamine(anhydrous)N-Acetylmuramyl beta -1,4-N-acetylglucosaminidase, encoded by WP_013969991.1.
- N-Acetyl-D-glucosamine + ATP → N-Acetyl-D-glucosamine 6-phosphate + ADP + H+ in the cytosol. N-acetylglucosamine kinase (EC 2.7.1.59), no gene assigned.
- 1,6-anhydrous-N-Acetylmuramate + ATP + H2O → N-acetylmuramate 6-phosphate + ADP + H+ in the cytosol. 1,6-anhydrous-N-Acetylmuramate kinase, no gene assigned.
- N-Acetyl-D-glucosamine(anhydrous)N-Acetylmuramyl-tetrapeptide + H2O → N-Acetyl-D-glucosamine + 1,6-anhydrous-N-Acetylmuramyl-tetrapeptide in the cytosol. N-Acetyl-D-glucosamine(anhydrous)N-Acetylmuramyl-tetrapeptide beta -1,4-N-acetylglucosaminidase, encoded by WP_013969991.1.
- 1,6-anhydrous-N-Acetylmuramyl-tetrapeptide + H2O → L-alanine-D-glutamate-meso-2,6-diaminoheptanedioate-D-alanine + 1,6-anhydrous-N-Acetylmuramate in the cytosol. Anhydrous-N-Acetylmuramyl-tetrapeptide amidase, encoded by WP_013969084.1.
- H2O + Two disacharide linked murein units, tetrapeptide corsslinked tetrapeptide (A2pm->D-ala) (middle of chain) → Two linked disacharide tetrapeptide murein units (uncrosslinked, middle of chain) in the periplasm. Murein D,D-endopeptidase (murein4px4p) (periplasm), no gene assigned.
- Two linked disacharide tetrapeptide murein units (uncrosslinked, middle of chain) → 2 N-Acetyl-D-glucosamine(anhydrous)N-Acetylmuramyl-tetrapeptide in the periplasm. Murein lytic transglycosylase (murein4p4p) (periplasm), encoded by WP_013969270.1 or WP_041396111.1.
- H2O + Two disacharide linked murein units, tripeptide crosslinked tripeptide (A2pm->A2pm) (middle of chain) → Two linked disacharide tripeptide murein units (uncrosslinked, middle of chain) in the periplasm. Murein L,D-endopeptidase (murein3px3p) (periplasm), encoded by WP_013967626.1 or WP_013968322.1 or WP_013968677.1 or WP_041396197.1.
- Two linked disacharide tripeptide murein units (uncrosslinked, middle of chain) → 2 N-Acetyl-D-glucosamine(anhydrous)N-Acetylmuramyl-tripeptide in the periplasm. Murein lytic transglycosylase (murein3p3p) (periplasm), encoded by WP_013969270.1 or WP_041396111.1.
- N-Acetyl-D-glucosamine(anhydrous)N-Acetylmuramyl-tripeptide + H2O → L-alanine-D-glutamate-meso-2,6-diaminoheptanedioate + N-Acetyl-D-glucosamine(anhydrous)N-Acetylmuramic acid in the periplasm. N-Acetyl-D-glucosamine(anhydrous)N-Acetylmuramyl-tripeptide amidase (periplasm), encoded by WP_013969084.1.
- ATP [cytosol] + H2O [cytosol] + L-alanine-D-glutamate-meso-2,6-diaminoheptanedioate [periplasm] → L-alanine-D-glutamate-meso-2,6-diaminoheptanedioate [cytosol] + ADP [cytosol] + H+ [cytosol] + Phosphate [cytosol]. Tripeptide (LalaDgluMdap) transport via ABC system (periplasm), encoded by WP_013969518.1 and WP_013969916.1 and WP_013969917.1 and WP_013969918.1 and WP_013969919.1.
- N-Acetyl-D-glucosamine(anhydrous)N-Acetylmuramyl-tripeptide [periplasm] + H+ [periplasm] → N-Acetyl-D-glucosamine(anhydrous)N-Acetylmuramyl-tripeptide [cytosol] + H+ [cytosol]. GlcNAc-anhMurNAc tripeptide transport in via proton symport (periplasm), no gene assigned.
- N-Acetyl-D-glucosamine(anhydrous)N-Acetylmuramyl-tripeptide + H2O → L-alanine-D-glutamate-meso-2,6-diaminoheptanedioate + N-Acetyl-D-glucosamine(anhydrous)N-Acetylmuramic acid in the cytosol. N-Acetyl-D-glucosamine(anhydrous)N-Acetylmuramyl-tripeptide amidase, encoded by WP_013969084.1.
- N-Acetyl-D-glucosamine(anhydrous)N-Acetylmuramyl-tripeptide + H2O → N-Acetyl-D-glucosamine + 1,6-anhydrous-N-Acetylmuramyl-tripeptide in the cytosol. N-Acetyl-D-glucosamine(anhydrous)N-Acetylmuramyl-tripeptide beta -1,4-N-acetylglucosaminidase, encoded by WP_013969991.1.
- 1,6-anhydrous-N-Acetylmuramyl-tripeptide + H2O → L-alanine-D-glutamate-meso-2,6-diaminoheptanedioate + 1,6-anhydrous-N-Acetylmuramate in the cytosol. Anhydrous-N-Acetylmuramyl-tripeptide amidase, encoded by WP_013969084.1.
- H2O + Two disacharide linked murein units, pentapeptide corsslinked tripeptide (A2pm->A2pm) (middle of chain) → Two linked disacharide pentapeptide and tripeptide murein units (uncrosslinked, middle of chain) in the periplasm. Murein L,D-endopeptidase (murein5px3p) (periplasm), encoded by WP_013967626.1 or WP_013968322.1 or WP_013968677.1 or WP_041396197.1.
- Two linked disacharide tetrapeptide and tripeptide murein units (uncrosslinked, middle of chain) → N-Acetyl-D-glucosamine(anhydrous)N-Acetylmuramyl-tripeptide + N-Acetyl-D-glucosamine(anhydrous)N-Acetylmuramyl-tetrapeptide in the periplasm. Murein lytic transglycosylase (murein4p3p) (periplasm), encoded by WP_013969270.1 or WP_041396111.1.

Genes: WP_013969518.1, WP_013969916.1, WP_013969917.1, WP_013969918.1, WP_013969919.1, WP_013969920.1, WP_013969084.1, WP_013969991.1, WP_013970019.1, WP_013967626.1, WP_013968322.1, WP_013968677.1, WP_041396197.1, WP_013969270.1, WP_041396111.1

Subsystem: Murein Recycling